L-tryptophan biosynthesis in Cellulophaga algicola DSM 14237

Class: Amino-acid biosynthesis. Proteins placed by automatic annotation (unreviewed entries).

Sub-pathway: L-tryptophan from chorismate
Step 2 of 5: anthranilate phosphoribosyltransferase (EC 2.4.2.18). Genes: trpD (Celal_2353, E6X7G2)
  N-(5-phospho-beta-D-ribosyl)anthranilate + diphosphate = 5-phospho-alpha-D-ribose 1-diphosphate + anthranilate [RHEA:11768]
Step 3 of 5: phosphoribosylanthranilate isomerase (EC 5.3.1.24). Genes: trpF (Celal_2351, E6X7G0)
  N-(5-phospho-beta-D-ribosyl)anthranilate = 1-(2-carboxyphenylamino)-1-deoxy-D-ribulose 5-phosphate [RHEA:21540]
Step 4 of 5: indole-3-glycerol-phosphate synthase (EC 4.1.1.48). Genes: trpC (Celal_2352, E6X7G1)
  1-(2-carboxyphenylamino)-1-deoxy-D-ribulose 5-phosphate + H(+) = (1S,2R)-1-C-(indol-3-yl)glycerol 3-phosphate + CO2 + H2O [RHEA:23476]
Step 5 of 5: tryptophan synthase (EC 4.2.1.20). Genes: trpA (Celal_2349, E6X7F8), trpB (Celal_2350, E6X7F9)
  (1S,2R)-1-C-(indol-3-yl)glycerol 3-phosphate + L-serine = D-glyceraldehyde 3-phosphate + L-tryptophan + H2O [RHEA:10532]
